Organism: Glycine max
Source: MapMan bin assignment (MapMan store resource 533)

Genes assigned to this bin (2):
- PLP2 (proteolipid protein 2 (colonic epithelium-enriched))
- PLP1 (PAS/LOV protein 1)

MapMan bin: External stimuli response > light > UV-A/blue light > PLP-mediated photoperception > photoreceptor (PLP)
Identifier: 26.1.2.4.1
Parent bin: External stimuli response > light > UV-A/blue light > PLP-mediated photoperception
